Organism: Planococcus rifietoensis. Proteins placed by automatic annotation (unreviewed entries).

Sub-pathway: IMP from hypoxanthine
Step 1 of 1: hypoxanthine phosphoribosyltransferase (EC 2.4.2.8). Genes: AUC31_09975 (A0A0U2ZE56)
  GMP + diphosphate = guanine + 5-phospho-alpha-D-ribose 1-diphosphate [RHEA:25424]
  IMP + diphosphate = hypoxanthine + 5-phospho-alpha-D-ribose 1-diphosphate [RHEA:17973]

Pathway: IMP biosynthesis via salvage pathway (purine metabolism) in Planococcus rifietoensis.
